Oxidative phosphorylation - Pengzhenrongella phosphoraccumulans
KEGG pathway pphp00190
Organism: Pengzhenrongella phosphoraccumulans (Prokaryotes > Bacteria > Actinomycetota > Pengzhenrongella)
Derived from the reference map by orthology, which does not show that the pathway is active here.
Class: Metabolism > Energy metabolism

Genes
VTA80_11690: NADH-quinone oxidoreductase subunit
VTA80_11695: NADH-quinone oxidoreductase subunit
VTA80_11700: NADH-quinone oxidoreductase subunit

Modules complete in this genome
NADH:quinone oxidoreductase, prokaryotes (M00144)
Succinate dehydrogenase, prokaryotes (M00149)
Cytochrome bc1 complex respiratory unit (M00151)
Cytochrome c oxidase, prokaryotes (M00155)
F-type ATPase, prokaryotes and chloroplasts (M00157)
